Sme2.5_00297.1_g00005.1 targets
Solanum melongena, PlantRegMap

Method: promoter scan with the factor's binding motif, no further support

Genes with the motif in their promoter (568):
Sme2.5_00017.1_g00031.1, Sme2.5_00017.1_g00036.1, Sme2.5_00032.1_g00019.1, Sme2.5_00032.1_g00020.1, Sme2.5_00033.1_g00025.1, Sme2.5_00034.1_g00009.1, Sme2.5_00037.1_g00008.1, Sme2.5_00044.1_g00002.1, Sme2.5_00046.1_g00005.1, Sme2.5_00048.1_g00029.1, Sme2.5_00050.1_g00004.1, Sme2.5_00051.1_g00002.1, Sme2.5_00061.1_g00021.1, Sme2.5_00064.1_g00014.1, Sme2.5_00089.1_g00022.1, Sme2.5_00101.1_g00010.1, Sme2.5_00105.1_g00022.1, Sme2.5_00109.1_g00007.1, Sme2.5_00112.1_g00014.1, Sme2.5_00115.1_g00005.1, Sme2.5_00126.1_g00002.1, Sme2.5_00126.1_g00003.1, Sme2.5_00126.1_g00004.1, Sme2.5_00131.1_g00010.1, Sme2.5_00134.1_g00012.1,
Sme2.5_00135.1_g00010.1, Sme2.5_00136.1_g00016.1, Sme2.5_00148.1_g00016.1, Sme2.5_00159.1_g00009.1, Sme2.5_00162.1_g00015.1, Sme2.5_00165.1_g00016.1, Sme2.5_00170.1_g00008.1, Sme2.5_00178.1_g00018.1, Sme2.5_00179.1_g00008.1, Sme2.5_00183.1_g00016.1, Sme2.5_00185.1_g00007.1, Sme2.5_00197.1_g00006.1, Sme2.5_00199.1_g00016.1, Sme2.5_00205.1_g00014.1, Sme2.5_00216.1_g00021.1, Sme2.5_00220.1_g00014.1, Sme2.5_00223.1_g00015.1, Sme2.5_00257.1_g00012.1, Sme2.5_00273.1_g00012.1, Sme2.5_00277.1_g00009.1, Sme2.5_00280.1_g00002.1, Sme2.5_00281.1_g00013.1, Sme2.5_00291.1_g00013.1, Sme2.5_00308.1_g00008.1, Sme2.5_00325.1_g00009.1,
Sme2.5_00335.1_g00011.1, Sme2.5_00357.1_g00008.1, Sme2.5_00364.1_g00008.1, Sme2.5_00372.1_g00006.1, Sme2.5_00372.1_g00016.1, Sme2.5_00374.1_g00015.1, Sme2.5_00378.1_g00017.1, Sme2.5_00409.1_g00008.1, Sme2.5_00417.1_g00001.1, Sme2.5_00420.1_g00015.1, Sme2.5_00434.1_g00002.1, Sme2.5_00447.1_g00006.1, Sme2.5_00448.1_g00010.1, Sme2.5_00477.1_g00009.1, Sme2.5_00497.1_g00006.1, Sme2.5_00523.1_g00009.1, Sme2.5_00565.1_g00011.1, Sme2.5_00569.1_g00014.1, Sme2.5_00570.1_g00007.1, Sme2.5_00574.1_g00002.1, Sme2.5_00580.1_g00002.1, Sme2.5_00581.1_g00008.1, Sme2.5_00594.1_g00008.1, Sme2.5_00595.1_g00003.1, Sme2.5_00601.1_g00005.1,
Sme2.5_00602.1_g00012.1, Sme2.5_00613.1_g00004.1, Sme2.5_00616.1_g00001.1, Sme2.5_00619.1_g00005.1, Sme2.5_00622.1_g00011.1, Sme2.5_00639.1_g00002.1, Sme2.5_00641.1_g00007.1, Sme2.5_00645.1_g00001.1, Sme2.5_00645.1_g00002.1, Sme2.5_00654.1_g00011.1, Sme2.5_00660.1_g00006.1, Sme2.5_00676.1_g00011.1, Sme2.5_00686.1_g00005.1, Sme2.5_00687.1_g00002.1, Sme2.5_00687.1_g00003.1, Sme2.5_00690.1_g00004.1, Sme2.5_00710.1_g00005.1, Sme2.5_00714.1_g00013.1, Sme2.5_00726.1_g00013.1, Sme2.5_00731.1_g00009.1, Sme2.5_00734.1_g00006.1, Sme2.5_00735.1_g00003.1, Sme2.5_00760.1_g00002.1, Sme2.5_00771.1_g00008.1, Sme2.5_00786.1_g00012.1,
Sme2.5_00787.1_g00002.1, Sme2.5_00787.1_g00003.1, Sme2.5_00827.1_g00006.1, Sme2.5_00830.1_g00014.1, Sme2.5_00837.1_g00013.1, Sme2.5_00843.1_g00011.1, Sme2.5_00848.1_g00001.1, Sme2.5_00854.1_g00009.1, Sme2.5_00855.1_g00007.1, Sme2.5_00855.1_g00008.1, Sme2.5_00880.1_g00008.1, Sme2.5_00884.1_g00011.1, Sme2.5_00895.1_g00011.1, Sme2.5_00896.1_g00012.1, Sme2.5_00922.1_g00010.1, Sme2.5_00940.1_g00003.1, Sme2.5_00945.1_g00002.1, Sme2.5_00945.1_g00003.1, Sme2.5_00974.1_g00008.1, Sme2.5_00979.1_g00013.1, Sme2.5_00993.1_g00009.1, Sme2.5_01006.1_g00007.1, Sme2.5_01020.1_g00007.1, Sme2.5_01021.1_g00009.1, Sme2.5_01027.1_g00002.1,
Sme2.5_01041.1_g00008.1, Sme2.5_01062.1_g00011.1, Sme2.5_01077.1_g00007.1, Sme2.5_01082.1_g00004.1, Sme2.5_01112.1_g00002.1, Sme2.5_01119.1_g00001.1, Sme2.5_01122.1_g00005.1, Sme2.5_01126.1_g00010.1, Sme2.5_01158.1_g00016.1, Sme2.5_01178.1_g00006.1, Sme2.5_01186.1_g00005.1, Sme2.5_01205.1_g00002.1, Sme2.5_01219.1_g00009.1, Sme2.5_01219.1_g00015.1, Sme2.5_01232.1_g00006.1, Sme2.5_01262.1_g00002.1, Sme2.5_01272.1_g00005.1, Sme2.5_01285.1_g00018.1, Sme2.5_01298.1_g00007.1, Sme2.5_01325.1_g00004.1, Sme2.5_01325.1_g00009.1, Sme2.5_01358.1_g00006.1, Sme2.5_01366.1_g00003.1, Sme2.5_01369.1_g00002.1, Sme2.5_01381.1_g00011.1,
Sme2.5_01392.1_g00008.1, Sme2.5_01404.1_g00005.1, Sme2.5_01421.1_g00009.1, Sme2.5_01429.1_g00008.1, Sme2.5_01441.1_g00002.1, Sme2.5_01471.1_g00007.1, Sme2.5_01480.1_g00009.1, Sme2.5_01484.1_g00006.1, Sme2.5_01484.1_g00007.1, Sme2.5_01516.1_g00008.1, Sme2.5_01516.1_g00011.1, Sme2.5_01519.1_g00006.1, Sme2.5_01545.1_g00004.1, Sme2.5_01572.1_g00001.1, Sme2.5_01573.1_g00005.1, Sme2.5_01573.1_g00018.1, Sme2.5_01607.1_g00012.1, Sme2.5_01612.1_g00003.1, Sme2.5_01645.1_g00001.1, Sme2.5_01663.1_g00006.1, Sme2.5_01680.1_g00007.1, Sme2.5_01737.1_g00006.1, Sme2.5_01743.1_g00004.1, Sme2.5_01745.1_g00004.1, Sme2.5_01757.1_g00010.1,
Sme2.5_01778.1_g00002.1, Sme2.5_01803.1_g00002.1, Sme2.5_01817.1_g00013.1, Sme2.5_01842.1_g00005.1, Sme2.5_01842.1_g00006.1, Sme2.5_01902.1_g00005.1, Sme2.5_01928.1_g00001.1, Sme2.5_01935.1_g00006.1, Sme2.5_01935.1_g00007.1, Sme2.5_01957.1_g00005.1, Sme2.5_01966.1_g00002.1, Sme2.5_01967.1_g00005.1, Sme2.5_01973.1_g00002.1, Sme2.5_01973.1_g00006.1, Sme2.5_01985.1_g00007.1, Sme2.5_01986.1_g00009.1, Sme2.5_02000.1_g00004.1, Sme2.5_02014.1_g00004.1, Sme2.5_02018.1_g00003.1, Sme2.5_02024.1_g00006.1, Sme2.5_02044.1_g00008.1, Sme2.5_02092.1_g00008.1, Sme2.5_02094.1_g00001.1, Sme2.5_02147.1_g00005.1, Sme2.5_02174.1_g00011.1,
Sme2.5_02184.1_g00004.1, Sme2.5_02227.1_g00009.1, Sme2.5_02242.1_g00004.1, Sme2.5_02245.1_g00004.1, Sme2.5_02249.1_g00002.1, Sme2.5_02259.1_g00001.1, Sme2.5_02284.1_g00013.1, Sme2.5_02295.1_g00009.1, Sme2.5_02307.1_g00003.1, Sme2.5_02308.1_g00005.1, Sme2.5_02330.1_g00004.1, Sme2.5_02349.1_g00006.1, Sme2.5_02377.1_g00006.1, Sme2.5_02378.1_g00004.1, Sme2.5_02398.1_g00006.1, Sme2.5_02408.1_g00005.1, Sme2.5_02426.1_g00002.1, Sme2.5_02432.1_g00003.1, Sme2.5_02445.1_g00008.1, Sme2.5_02505.1_g00002.1, Sme2.5_02508.1_g00001.1, Sme2.5_02517.1_g00004.1, Sme2.5_02575.1_g00003.1, Sme2.5_02587.1_g00012.1, Sme2.5_02596.1_g00003.1,
Sme2.5_02609.1_g00004.1, Sme2.5_02619.1_g00002.1, Sme2.5_02636.1_g00004.1, Sme2.5_02646.1_g00006.1, Sme2.5_02663.1_g00008.1, Sme2.5_02673.1_g00003.1, Sme2.5_02673.1_g00004.1, Sme2.5_02694.1_g00008.1, Sme2.5_02700.1_g00007.1, Sme2.5_02757.1_g00005.1, Sme2.5_02780.1_g00005.1, Sme2.5_02828.1_g00005.1, Sme2.5_02829.1_g00006.1, Sme2.5_02845.1_g00008.1, Sme2.5_02846.1_g00005.1, Sme2.5_02852.1_g00006.1, Sme2.5_02875.1_g00004.1, Sme2.5_02878.1_g00005.1, Sme2.5_02897.1_g00007.1, Sme2.5_02917.1_g00001.1, Sme2.5_02917.1_g00002.1, Sme2.5_02958.1_g00002.1, Sme2.5_03003.1_g00003.1, Sme2.5_03006.1_g00007.1, Sme2.5_03006.1_g00008.1,
Sme2.5_03023.1_g00006.1, Sme2.5_03061.1_g00001.1, Sme2.5_03074.1_g00006.1, Sme2.5_03093.1_g00002.1, Sme2.5_03106.1_g00003.1, Sme2.5_03129.1_g00002.1, Sme2.5_03132.1_g00002.1, Sme2.5_03139.1_g00006.1, Sme2.5_03143.1_g00001.1, Sme2.5_03170.1_g00010.1, Sme2.5_03204.1_g00002.1, Sme2.5_03216.1_g00003.1, Sme2.5_03222.1_g00006.1, Sme2.5_03247.1_g00007.1, Sme2.5_03248.1_g00001.1, Sme2.5_03248.1_g00003.1, Sme2.5_03287.1_g00006.1, Sme2.5_03288.1_g00006.1, Sme2.5_03293.1_g00004.1, Sme2.5_03297.1_g00001.1, Sme2.5_03297.1_g00002.1, Sme2.5_03306.1_g00005.1, Sme2.5_03361.1_g00003.1, Sme2.5_03400.1_g00002.1, Sme2.5_03403.1_g00002.1,
Sme2.5_03415.1_g00011.1, Sme2.5_03437.1_g00002.1, Sme2.5_03442.1_g00001.1, Sme2.5_03467.1_g00006.1, Sme2.5_03478.1_g00003.1, Sme2.5_03492.1_g00002.1, Sme2.5_03507.1_g00010.1, Sme2.5_03533.1_g00004.1, Sme2.5_03534.1_g00006.1, Sme2.5_03551.1_g00003.1, Sme2.5_03589.1_g00002.1, Sme2.5_03591.1_g00004.1, Sme2.5_03601.1_g00001.1, Sme2.5_03752.1_g00003.1, Sme2.5_03758.1_g00004.1, Sme2.5_03855.1_g00001.1, Sme2.5_03876.1_g00005.1, Sme2.5_03890.1_g00002.1, Sme2.5_03964.1_g00001.1, Sme2.5_03980.1_g00002.1, Sme2.5_04045.1_g00003.1, Sme2.5_04089.1_g00003.1, Sme2.5_04109.1_g00004.1, Sme2.5_04147.1_g00010.1, Sme2.5_04187.1_g00003.1,
Sme2.5_04202.1_g00003.1, Sme2.5_04208.1_g00001.1, Sme2.5_04232.1_g00002.1, Sme2.5_04281.1_g00002.1, Sme2.5_04303.1_g00003.1, Sme2.5_04333.1_g00001.1, Sme2.5_04370.1_g00002.1, Sme2.5_04377.1_g00003.1, Sme2.5_04383.1_g00001.1, Sme2.5_04384.1_g00001.1, Sme2.5_04385.1_g00005.1, Sme2.5_04425.1_g00001.1, Sme2.5_04431.1_g00003.1, Sme2.5_04464.1_g00003.1, Sme2.5_04528.1_g00004.1, Sme2.5_04542.1_g00005.1, Sme2.5_04553.1_g00004.1, Sme2.5_04562.1_g00006.1, Sme2.5_04566.1_g00001.1, Sme2.5_04590.1_g00005.1, Sme2.5_04650.1_g00003.1, Sme2.5_04684.1_g00007.1, Sme2.5_04745.1_g00001.1, Sme2.5_04749.1_g00003.1, Sme2.5_04793.1_g00003.1,
Sme2.5_04806.1_g00001.1, Sme2.5_04837.1_g00001.1, Sme2.5_04854.1_g00008.1, Sme2.5_04863.1_g00002.1, Sme2.5_04877.1_g00001.1, Sme2.5_04884.1_g00001.1, Sme2.5_04988.1_g00002.1, Sme2.5_04997.1_g00007.1, Sme2.5_05005.1_g00001.1, Sme2.5_05080.1_g00005.1, Sme2.5_05081.1_g00003.1, Sme2.5_05114.1_g00001.1, Sme2.5_05119.1_g00003.1, Sme2.5_05143.1_g00002.1, Sme2.5_05145.1_g00004.1, Sme2.5_05153.1_g00003.1, Sme2.5_05159.1_g00001.1, Sme2.5_05225.1_g00006.1, Sme2.5_05254.1_g00003.1, Sme2.5_05269.1_g00001.1, Sme2.5_05277.1_g00002.1, Sme2.5_05277.1_g00003.1, Sme2.5_05304.1_g00002.1, Sme2.5_05343.1_g00008.1, Sme2.5_05355.1_g00002.1,
Sme2.5_05356.1_g00009.1, Sme2.5_05394.1_g00004.1, Sme2.5_05447.1_g00004.1, Sme2.5_05447.1_g00005.1, Sme2.5_05489.1_g00004.1, Sme2.5_05544.1_g00002.1, Sme2.5_05576.1_g00004.1, Sme2.5_05748.1_g00003.1, Sme2.5_05767.1_g00001.1, Sme2.5_05776.1_g00003.1, Sme2.5_05776.1_g00004.1, Sme2.5_05841.1_g00001.1, Sme2.5_05874.1_g00003.1, Sme2.5_05917.1_g00001.1, Sme2.5_05981.1_g00001.1, Sme2.5_06073.1_g00002.1, Sme2.5_06127.1_g00005.1, Sme2.5_06151.1_g00002.1, Sme2.5_06238.1_g00003.1, Sme2.5_06260.1_g00001.1, Sme2.5_06272.1_g00002.1, Sme2.5_06342.1_g00003.1, Sme2.5_06348.1_g00002.1, Sme2.5_06350.1_g00003.1, Sme2.5_06379.1_g00003.1,
Sme2.5_06417.1_g00006.1, Sme2.5_06514.1_g00003.1, Sme2.5_06569.1_g00004.1, Sme2.5_06608.1_g00005.1, Sme2.5_06610.1_g00001.1, Sme2.5_06666.1_g00002.1, Sme2.5_06735.1_g00005.1, Sme2.5_06882.1_g00003.1, Sme2.5_06951.1_g00001.1, Sme2.5_06951.1_g00002.1, Sme2.5_06953.1_g00001.1, Sme2.5_06971.1_g00002.1, Sme2.5_06989.1_g00001.1, Sme2.5_06999.1_g00001.1, Sme2.5_07014.1_g00002.1, Sme2.5_07022.1_g00003.1, Sme2.5_07095.1_g00002.1, Sme2.5_07099.1_g00003.1, Sme2.5_07099.1_g00004.1, Sme2.5_07111.1_g00002.1, Sme2.5_07125.1_g00003.1, Sme2.5_07184.1_g00001.1, Sme2.5_07254.1_g00001.1, Sme2.5_07410.1_g00001.1, Sme2.5_07421.1_g00001.1,
Sme2.5_07545.1_g00002.1, Sme2.5_07576.1_g00003.1, Sme2.5_07579.1_g00003.1, Sme2.5_07579.1_g00004.1, Sme2.5_07658.1_g00001.1, Sme2.5_07904.1_g00001.1, Sme2.5_07916.1_g00004.1, Sme2.5_07951.1_g00004.1, Sme2.5_07972.1_g00003.1, Sme2.5_08008.1_g00003.1, Sme2.5_08037.1_g00002.1, Sme2.5_08037.1_g00004.1, Sme2.5_08042.1_g00001.1, Sme2.5_08136.1_g00006.1, Sme2.5_08257.1_g00004.1, Sme2.5_08266.1_g00002.1, Sme2.5_08268.1_g00003.1, Sme2.5_08269.1_g00003.1, Sme2.5_08327.1_g00003.1, Sme2.5_08356.1_g00004.1, Sme2.5_08426.1_g00002.1, Sme2.5_08437.1_g00003.1, Sme2.5_08494.1_g00003.1, Sme2.5_08495.1_g00006.1, Sme2.5_08541.1_g00002.1,
Sme2.5_08584.1_g00001.1, Sme2.5_08618.1_g00003.1, Sme2.5_08766.1_g00003.1, Sme2.5_08775.1_g00001.1, Sme2.5_08804.1_g00005.1, Sme2.5_08819.1_g00001.1, Sme2.5_08907.1_g00003.1, Sme2.5_08934.1_g00002.1, Sme2.5_09076.1_g00005.1, Sme2.5_09148.1_g00003.1, Sme2.5_09247.1_g00002.1, Sme2.5_09276.1_g00003.1, Sme2.5_09314.1_g00002.1, Sme2.5_09472.1_g00004.1, Sme2.5_09481.1_g00003.1, Sme2.5_09481.1_g00004.1, Sme2.5_09510.1_g00003.1, Sme2.5_09518.1_g00004.1, Sme2.5_09600.1_g00002.1, Sme2.5_09600.1_g00003.1, Sme2.5_09601.1_g00001.1, Sme2.5_09677.1_g00003.1, Sme2.5_09729.1_g00001.1, Sme2.5_09810.1_g00002.1, Sme2.5_09833.1_g00004.1,
Sme2.5_09895.1_g00003.1, Sme2.5_09968.1_g00004.1, Sme2.5_09978.1_g00001.1, Sme2.5_09978.1_g00002.1, Sme2.5_10185.1_g00002.1, Sme2.5_10197.1_g00001.1, Sme2.5_10300.1_g00001.1, Sme2.5_10327.1_g00004.1, Sme2.5_10376.1_g00001.1, Sme2.5_10535.1_g00001.1, Sme2.5_10608.1_g00002.1, Sme2.5_10698.1_g00001.1, Sme2.5_10721.1_g00003.1, Sme2.5_10786.1_g00003.1, Sme2.5_10922.1_g00001.1, Sme2.5_10957.1_g00001.1, Sme2.5_11140.1_g00003.1, Sme2.5_11175.1_g00001.1, Sme2.5_11216.1_g00001.1, Sme2.5_11220.1_g00002.1, Sme2.5_11270.1_g00001.1, Sme2.5_11304.1_g00002.1, Sme2.5_11327.1_g00002.1, Sme2.5_11423.1_g00001.1, Sme2.5_11483.1_g00003.1,
Sme2.5_11506.1_g00001.1, Sme2.5_11506.1_g00006.1, Sme2.5_11542.1_g00002.1, Sme2.5_11549.1_g00001.1, Sme2.5_11613.1_g00002.1, Sme2.5_11729.1_g00001.1, Sme2.5_11809.1_g00001.1, Sme2.5_11850.1_g00001.1, Sme2.5_12066.1_g00003.1, Sme2.5_12070.1_g00003.1, Sme2.5_12113.1_g00002.1, Sme2.5_12113.1_g00003.1, Sme2.5_12243.1_g00001.1, Sme2.5_12427.1_g00001.1, Sme2.5_12734.1_g00002.1, Sme2.5_12843.1_g00001.1, Sme2.5_12889.1_g00002.1, Sme2.5_12910.1_g00002.1, Sme2.5_12966.1_g00001.1, Sme2.5_12966.1_g00002.1, Sme2.5_13062.1_g00001.1, Sme2.5_13156.1_g00002.1, Sme2.5_13159.1_g00001.1, Sme2.5_13248.1_g00002.1, Sme2.5_13301.1_g00002.1,
Sme2.5_13345.1_g00001.1, Sme2.5_13364.1_g00001.1, Sme2.5_13507.1_g00001.1, Sme2.5_13685.1_g00002.1, Sme2.5_13862.1_g00002.1, Sme2.5_13897.1_g00001.1, Sme2.5_13935.1_g00001.1, Sme2.5_14141.1_g00001.1, Sme2.5_14254.1_g00002.1, Sme2.5_14327.1_g00003.1, Sme2.5_14361.1_g00003.1, Sme2.5_14409.1_g00001.1, Sme2.5_14443.1_g00001.1, Sme2.5_14517.1_g00001.1, Sme2.5_14567.1_g00001.1, Sme2.5_14582.1_g00001.1, Sme2.5_14718.1_g00002.1, Sme2.5_14895.1_g00001.1, Sme2.5_14896.1_g00001.1, Sme2.5_14933.1_g00001.1, Sme2.5_14976.1_g00001.1, Sme2.5_15021.1_g00001.1, Sme2.5_15960.1_g00002.1, Sme2.5_16255.1_g00001.1, Sme2.5_16355.1_g00001.1,
Sme2.5_16363.1_g00001.1, Sme2.5_16665.1_g00001.1, Sme2.5_16823.1_g00001.1, Sme2.5_17108.1_g00001.1, Sme2.5_17122.1_g00001.1, Sme2.5_17159.1_g00001.1, Sme2.5_17397.1_g00001.1, Sme2.5_18189.1_g00003.1, Sme2.5_18204.1_g00001.1, Sme2.5_18339.1_g00001.1, Sme2.5_18965.1_g00001.1, Sme2.5_19172.1_g00001.1, Sme2.5_19284.1_g00002.1, Sme2.5_19340.1_g00001.1, Sme2.5_19482.1_g00001.1, Sme2.5_19597.1_g00001.1, Sme2.5_19934.1_g00001.1, Sme2.5_19950.1_g00001.1, Sme2.5_20003.1_g00001.1, Sme2.5_20182.1_g00001.1, Sme2.5_20537.1_g00001.1, Sme2.5_20540.1_g00002.1, Sme2.5_20941.1_g00001.1, Sme2.5_20973.1_g00001.1, Sme2.5_21358.1_g00001.1,
Sme2.5_21838.1_g00003.1, Sme2.5_22210.1_g00001.1, Sme2.5_22528.1_g00001.1, Sme2.5_22616.1_g00001.1, Sme2.5_23060.1_g00001.1, Sme2.5_23407.1_g00001.1, Sme2.5_23850.1_g00001.1, Sme2.5_24586.1_g00001.1, Sme2.5_24588.1_g00001.1, Sme2.5_24844.1_g00001.1, Sme2.5_25497.1_g00001.1, Sme2.5_25561.1_g00001.1, Sme2.5_25763.1_g00001.1, Sme2.5_26142.1_g00001.1, Sme2.5_26228.1_g00001.1, Sme2.5_26417.1_g00001.1, Sme2.5_29967.1_g00001.1, Sme2.5_30774.1_g00001.1
